Organism: Mesorhizobium zhangyense. Proteins placed by automatic annotation (unreviewed entries).

Other members. Genes: G6N74_27360 (A0A7C9RB75)

Pathway: UDP-alpha-D-xylose biosynthesis (nucleotide-sugar biosynthesis) in Mesorhizobium zhangyense.
